EMBL GEMs Micromonospora coxensis DSM 45161: Tyrosine metabolism
Organism: Micromonospora coxensis DSM 45161
7 reactions and 4 genes.
The model file names no subsystems; reactions are grouped by the subsystem or pathway that their identifiers have in BiGG, VMH, KEGG or MetaCyc, so a group may be only a fragment of its pathway.

- 3-(4-Hydroxyphenyl)pyruvate + O2 => CO2 + Homogentisate in the cytosol. 4 Hydroxyphenylpyruvateoxygen oxidoreductase (EC 1.13.11.27), encoded by WP_088976395.1.
- O2 + Homogentisate => H+ + 4 Maleylacetoacetate in the cytosol. Homogentisateoxygen 1 2 oxidoreductase  decyclizing (EC 1.13.11.5), encoded by WP_088976404.1.
- 4 Maleylacetoacetate => 4 Fumarylacetoacetate in the cytosol. Maleylacetoacetate isomerase (EC 5.2.1.2), no gene assigned.
- H2O + 4 Fumarylacetoacetate => Acetoacetate + Fumarate + H+ in the cytosol. Fumarylacetoacetase (EC 3.7.1.2), encoded by WP_088976402.1.
- H2O + NAD+ + 2-Hydroxy-5-carboxymethylmuconate-Semialdehyde => 2 H+ + NADH + 5-Carboxymethyl-2-hydroxymuconate in the cytosol. 4 carboxy 2 hydroxymuconate 6 semialdehyde dehydrogenase (EC 1.2.1.60), no gene assigned.
- 5-Carboxymethyl-2-hydroxymuconate => 5-Carboxy-2-oxohept-3-enedioate in the cytosol. 5 carboxymethyl 2 hydroxymuconate delta isomerase (EC 5.3.3.10), no gene assigned.
- 2-Hydroxyhepta-2-4-dienedioate <=> 2-Oxohept-3-ene-1,7-dioate in the cytosol. 2-hydroxyhepta-2,4-diene-1,7-dioate isomerase, encoded by WP_088977836.1.

Genes: WP_088976395.1, WP_088976402.1, WP_088976404.1, WP_088977836.1